Peptidoglycan biosynthesis in Phaeovulum veldkampii DSM 11550

Class: Cell wall biogenesis. Proteins placed by automatic annotation (unreviewed entries).

Member: D-alanine--D-alanine ligase (EC 6.3.2.4). Genes: ddl (C5F46_04595, A0A2T4JKI5)
  2 D-alanine + ATP = D-alanyl-D-alanine + ADP + phosphate + H(+) [RHEA:11224]
Member: UDP-N-acetylmuramate dehydrogenase (EC 1.3.1.98). Genes: murB (C5F46_04590, A0A2T4JKJ6)
  UDP-N-acetyl-alpha-D-muramate + NADP(+) = UDP-N-acetyl-3-O-(1-carboxyvinyl)-alpha-D-glucosamine + NADPH + H(+) [RHEA:12248]
Member: glutamate racemase (EC 5.1.1.3). Genes: murI (C5F46_01110, A0A2T4JMF6)
  L-glutamate = D-glutamate [RHEA:12813]
Member: UDP-N-acetylmuramoyl-L-alanine--D-glutamate ligase (EC 6.3.2.9). Genes: murD (C5F46_04555, A0A2T4JKM9)
  UDP-N-acetyl-alpha-D-muramoyl-L-alanine + D-glutamate + ATP = UDP-N-acetyl-alpha-D-muramoyl-L-alanyl-D-glutamate + ADP + phosphate + H(+) [RHEA:16429]
Member: UDP-N-acetylglucosamine 1-carboxyvinyltransferase (EC 2.5.1.7). Genes: murA (C5F46_07050, A0A2T4JIP8)
  phosphoenolpyruvate + UDP-N-acetyl-alpha-D-glucosamine = UDP-N-acetyl-3-O-(1-carboxyvinyl)-alpha-D-glucosamine + phosphate [RHEA:18681]
Member: UDP-N-acetylmuramate--L-alanine ligase (EC 6.3.2.8). Genes: murC (C5F46_04580, A0A2T4JKZ3)
  UDP-N-acetyl-alpha-D-muramate + L-alanine + ATP = UDP-N-acetyl-alpha-D-muramoyl-L-alanine + ADP + phosphate + H(+) [RHEA:23372]
Member: UDP-N-acetylmuramoyl-L-alanyl-D-glutamate--2,6-diaminopimelate ligase (EC 6.3.2.13). Genes: murE (C5F46_04540, A0A2T4JKI7)
  UDP-N-acetyl-alpha-D-muramoyl-L-alanyl-D-glutamate + meso-2,6-diaminopimelate + ATP = UDP-N-acetyl-alpha-D-muramoyl-L-alanyl-gamma-D-glutamyl-meso-2,6-diaminopimelate + ADP + phosphate + H(+) [RHEA:23676]
Member: peptidoglycan glycosyltransferase (EC 2.4.99.28). Genes: pbpC (C5F46_06465, A0A2T4JJR2), mrdB (C5F46_04340, A0A2T4JKJ9), C5F46_03870 (A0A2T4JL03), C5F46_03155 (A0A2T4JL60), mtgA (C5F46_03575, A0A2T4JLF2)
  [GlcNAc-(1->4)-Mur2Ac(oyl-L-Ala-gamma-D-Glu-L-Lys-D-Ala-D-Ala)](n)-di-trans,octa-cis-undecaprenyl diphosphate + beta-D-GlcNAc-(1->4)-Mur2Ac(oyl-L-Ala-gamma-D-Glu-L-Lys-D-Ala-D-Ala)-di-trans,octa-cis-undecaprenyl diphosphate = [GlcNAc-(1->4)-Mur2Ac(oyl-L-Ala-gamma-D-Glu-L-Lys-D-Ala-D-Ala)](n+1)-di-trans,octa-cis-undecaprenyl diphosphate + di-trans,octa-cis-undecaprenyl diphosphate + H(+) [RHEA:23708]
Member: UDP-N-acetylmuramoyl-tripeptide--D-alanyl-D-alanine ligase (EC 6.3.2.10). Genes: murF (C5F46_04545, A0A2T4JKH6)
  D-alanyl-D-alanine + UDP-N-acetyl-alpha-D-muramoyl-L-alanyl-gamma-D-glutamyl-meso-2,6-diaminopimelate + ATP = UDP-N-acetyl-alpha-D-muramoyl-L-alanyl-gamma-D-glutamyl-meso-2,6-diaminopimeloyl-D-alanyl-D-alanine + ADP + phosphate + H(+) [RHEA:28374]
Member: phospho-N-acetylmuramoyl-pentapeptide-transferase (EC 2.7.8.13). Genes: mraY (C5F46_04550, A0A2T4JKJ7)
  UDP-N-acetyl-alpha-D-muramoyl-L-alanyl-gamma-D-glutamyl-meso-2,6-diaminopimeloyl-D-alanyl-D-alanine + di-trans,octa-cis-undecaprenyl phosphate = di-trans,octa-cis-undecaprenyl diphospho-N-acetyl-alpha-D-muramoyl-L-alanyl-D-glutamyl-meso-2,6-diaminopimeloyl-D-alanyl-D-alanine + UMP [RHEA:28386]
Member: undecaprenyldiphospho-muramoylpentapeptide beta-N-acetylglucosaminyltransferase (EC 2.4.1.227). Genes: murG (C5F46_04575, A0A2T4JKK5)
  di-trans,octa-cis-undecaprenyl diphospho-N-acetyl-alpha-D-muramoyl-L-alanyl-D-glutamyl-meso-2,6-diaminopimeloyl-D-alanyl-D-alanine + UDP-N-acetyl-alpha-D-glucosamine = di-trans,octa-cis-undecaprenyl diphospho-[N-acetyl-alpha-D-glucosaminyl-(1->4)]-N-acetyl-alpha-D-muramoyl-L-alanyl-D-glutamyl-meso-2,6-diaminopimeloyl-D-alanyl-D-alanine + UDP + H(+) [RHEA:31227]
Other members. Genes: mviN (C5F46_13185, A0A2T4JEL3), C5F46_09690 (A0A2T4JHK6), C5F46_06250 (A0A2T4JJC5), C5F46_04290 (A0A2T4JKF4), C5F46_03700 (A0A2T4JLA5), C5F46_02840 (A0A2T4JLN2), C5F46_01025 (A0A2T4JML5), C5F46_00275 (A0A2T4JN76)
